AGORA2 Lachnospiraceae nov ERR2221344: ROS detoxification
Organism: Lachnospiraceae nov ERR2221344
3 reactions and 3 genes.
Reactions are grouped by the subsystem they have in other AGORA2 strains.

reaction | equation | compartment | EC | gene rule | PMID
SPODM: Superoxide Dismutase | 2 H+ + 2 superoxide => Hydrogen peroxide + O2 | cytoplasm | 1.15.1.1 | ERR2221344.contigs.RAST.CDS.2741 | -
THIORDXi: hydrogen peroxide reductase (thioredoxin) | Hydrogen peroxide + Reduced thioredoxin => 2 H2O + Oxidized thioredoxin | cytoplasm | 1.11.1.7 | ERR2221344.contigs.RAST.CDS.2118 | -
r0010: Hydrogen-Peroxide:Hydrogen-Peroxide Oxidoreductase Ec:1.11.1.6 | 2 Hydrogen peroxide => 2 H2O + O2 | cytoplasm | 1.11.1.6 | ERR2221344.contigs.RAST.CDS.4151 | -